# Pyruvate metabolism - Comamonas flocculans
KEGG pathway cof00620
Organism: Comamonas flocculans (Prokaryotes > Bacteria > Betaproteobacteria > Comamonas)
Genes are placed on KEGG's reference pathway by orthology. The organism may not use every step.
Class: Metabolism > Carbohydrate metabolism

[Pyruvate oxidation, pyruvate => acetyl-CoA (module M00307, complete in this genome)]
(1) Pyruvate + Thiamin diphosphate => 2-(alpha-Hydroxyethyl)thiamine diphosphate. Pyruvate + Thiamin diphosphate <=> 2-(alpha-Hydroxyethyl)thiamine diphosphate + CO2 (R00014, EC 1.2.4.1). Catalysed by pyruvate dehydrogenase E1 component: aceE (FOZ74_00055), mdeB (FOZ74_10835).
(2) 2-(alpha-Hydroxyethyl)thiamine diphosphate + Enzyme N6-(lipoyl)lysine <=> [Dihydrolipoyllysine-residue acetyltransferase] S-acetyldihydrolipoyllysine + Thiamin diphosphate (R03270, EC 1.2.4.1). Catalysed by pyruvate dehydrogenase E1 component: aceE, mdeB.
(3) [Dihydrolipoyllysine-residue acetyltransferase] S-acetyldihydrolipoyllysine <=> Acetyl-CoA + Enzyme N6-(dihydrolipoyl)lysine. Acetyl-CoA + Enzyme N6-(dihydrolipoyl)lysine <=> CoA + [Dihydrolipoyllysine-residue acetyltransferase] S-acetyldihydrolipoyllysine (R02569, EC 2.3.1.12). Catalysed by pyruvate dehydrogenase E2 component (dihydrolipoyllysine-residue acetyltransferase): aceF (FOZ74_00050).
- Alternative to steps 1-3: Pyruvate => Acetyl-CoA. Pyruvate + CoA + NAD+ <=> Acetyl-CoA + CO2 + NADH + H+ (R00209, EC 1.2.1.104). Catalysed by pyruvate dehydrogenase E1 component: aceE, mdeB; dihydrolipoyl dehydrogenase: lpdA (FOZ74_00045), lpdA (FOZ74_09335), lpdA (FOZ74_11355); pyruvate dehydrogenase E2 component (dihydrolipoyllysine-residue acetyltransferase): aceF.
(4) Enzyme N6-(dihydrolipoyl)lysine <=> Enzyme N6-(lipoyl)lysine. Enzyme N6-(dihydrolipoyl)lysine + NAD+ <=> Enzyme N6-(lipoyl)lysine + NADH + H+ (R07618, EC 1.8.1.4). Catalysed by dihydrolipoyl dehydrogenase: lpdA.

[Phosphate acetyltransferase-acetate kinase pathway, acetyl-CoA => acetate (module M00579, complete in this genome)]
(1) Acetyl-CoA <=> Acetyl phosphate. Acetyl-CoA + Orthophosphate <=> CoA + Acetyl phosphate (R00230, EC 2.3.1.8). Catalysed by phosphate acetyltransferase: FOZ74_00795, FOZ74_03310.
(2) Acetyl phosphate <=> Acetate. ATP + Acetate <=> ADP + Acetyl phosphate (R00315, EC 2.7.2.1). Catalysed by acetate kinase: FOZ74_00885, FOZ74_03315.

[CAM (Crassulacean acid metabolism), dark (module M00168, complete in this genome)]
(1) Phosphoenolpyruvate + CO2 => Oxaloacetate. Orthophosphate + Oxaloacetate <=> H2O + Phosphoenolpyruvate + CO2 (R00345, EC 4.1.1.31). Catalysed by phosphoenolpyruvate carboxylase: FOZ74_13810.
(2) Oxaloacetate <=> (S)-Malate. (S)-Malate + NAD+ <=> Oxaloacetate + NADH + H+ (R00342, EC 1.1.1.37). Catalysed by malate dehydrogenase: FOZ74_00370.

[Further reactions]
- (S)-Malate <=> Pyruvate + CO2. (S)-Malate + NADP+ <=> Pyruvate + CO2 + NADPH + H+ (R00216, EC 1.1.1.40). Catalysed by malate dehydrogenase (oxaloacetate-decarboxylating)(NADP+): FOZ74_08145, FOZ74_12540.
- Pyruvate <=> Phosphoenolpyruvate. ATP + Pyruvate + H2O <=> AMP + Phosphoenolpyruvate + Orthophosphate (R00199, EC 2.7.9.2). Catalysed by pyruvate, water dikinase: ppsA (FOZ74_14145).
- Phosphoenolpyruvate => Pyruvate. ATP + Pyruvate <=> ADP + Phosphoenolpyruvate (R00200, EC 2.7.1.40). Catalysed by pyruvate kinase: pyk (FOZ74_05565).
- Acetate <=> Acetyl adenylate. ATP + Acetate <=> Diphosphate + Acetyl adenylate (R00316, EC 6.2.1.1). Catalysed by acetyl-CoA synthetase: acs (FOZ74_02090).
- Acetyl adenylate <=> Acetyl-CoA. Acetyl adenylate + CoA <=> AMP + Acetyl-CoA (R00236, EC 6.2.1.1). Catalysed by acetyl-CoA synthetase: acs.
- Acetyl-CoA => Acetoacetyl-CoA. 2 Acetyl-CoA <=> CoA + Acetoacetyl-CoA (R00238, EC 2.3.1.16, 2.3.1.9). Catalysed by acetyl-CoA C-acetyltransferase: FOZ74_04830, FOZ74_07490, FOZ74_09845, FOZ74_14675; acetyl-CoA acyltransferase: FOZ74_14265.
- Acetyl-CoA => (S)-Malate. (S)-Malate + CoA <=> Acetyl-CoA + H2O + Glyoxylate (R00472, EC 2.3.3.9). Catalysed by malate synthase: FOZ74_07695.
- Acetyl-CoA => Malonyl-CoA. ATP + Acetyl-CoA + HCO3- <=> ADP + Orthophosphate + Malonyl-CoA (R00742, EC 6.4.1.2). Catalysed by acetyl-CoA carboxylase, biotin carboxylase subunit: accC (FOZ74_10540); acetyl-CoA carboxylase carboxyl transferase subunit alpha: FOZ74_11075; acetyl-CoA carboxylase carboxyl transferase subunit beta: FOZ74_03425; acetyl-CoA carboxylase biotin carboxyl carrier protein: FOZ74_10535; acetyl-CoA/propionyl-CoA/long-chain acyl-CoA carboxylase, biotin carboxylase, biotin carboxyl carrier protein: FOZ74_07140.
- Acetyl-CoA => alpha-Isopropylmalate. alpha-Isopropylmalate + CoA <=> Acetyl-CoA + 3-Methyl-2-oxobutanoic acid + H2O (R01213, EC 2.3.3.13). Catalysed by 2-isopropylmalate synthase: FOZ74_03225.
- Pyruvate <=> (R)-Lactate. (R)-Lactate + Quinone <=> Pyruvate + Hydroquinone (R11591, EC 1.1.5.12). Catalysed by D-lactate dehydrogenase (quinone): FOZ74_15005.
- (R)-Lactate => Pyruvate. (R)-Lactate + 2 Ferricytochrome c <=> Pyruvate + 2 Ferrocytochrome c + 2 H+ (R00197, EC 1.1.2.4). Catalysed by D-lactate dehydrogenase (cytochrome): FOZ74_07610.
- (R)-Lactate <=> Pyruvate. (R)-Lactate + NAD+ <=> Pyruvate + NADH + H+ (R00704, EC 1.1.1.28). Catalysed by D-lactate dehydrogenase (quinone): FOZ74_15005.
- Phosphoenolpyruvate => Pyruvate. Nucleoside triphosphate + Pyruvate <=> NDP + Phosphoenolpyruvate (R02320, EC 2.7.1.40). Catalysed by pyruvate kinase: pyk.
- Oxaloacetate <=> Phosphoenolpyruvate. GTP + Oxaloacetate <=> GDP + Phosphoenolpyruvate + CO2 (R00431, EC 4.1.1.32). Catalysed by phosphoenolpyruvate carboxykinase (GTP): FOZ74_07085.
- Oxaloacetate <=> Phosphoenolpyruvate. ITP + Oxaloacetate <=> IDP + Phosphoenolpyruvate + CO2 (R00726, EC 4.1.1.32). Catalysed by phosphoenolpyruvate carboxykinase (GTP): FOZ74_07085.
- (S)-Malate <=> Fumarate. (S)-Malate <=> Fumarate + H2O (R01082, EC 4.2.1.2). Catalysed by fumarate hydratase, class I: FOZ74_15900; fumarate hydratase, class II: fumC (FOZ74_15910).
- (S)-Lactate => Pyruvate. (S)-Lactate + 2 Ferricytochrome c <=> Pyruvate + 2 Ferrocytochrome c + 2 H+ (R00196, EC 1.1.2.3). Catalysed by L-lactate dehydrogenase (cytochrome): FOZ74_03675, FOZ74_10300, FOZ74_15010.
- Acetaldehyde <=> Acetyl-CoA. Acetaldehyde + CoA + NAD+ <=> Acetyl-CoA + NADH + H+ (R00228, EC 1.2.1.10). Catalysed by acetaldehyde/propanal dehydrogenase: FOZ74_08310.
- Ethanol <=> Acetaldehyde. Ethanol + NAD+ <=> Acetaldehyde + NADH + H+ (R00754, EC 1.1.1.1). Catalysed by alcohol dehydrogenase: yiaY (FOZ74_00855).
- (R)-S-Lactoylglutathione => (R)-Lactate. (R)-S-Lactoylglutathione + H2O <=> Glutathione + (R)-Lactate (R01736, EC 3.1.2.6). Catalysed by hydroxyacylglutathione hydrolase: gloB (FOZ74_02995), FOZ74_08440.
- (R)-Lactaldehyde <=> Methylglyoxal. (R)-Lactaldehyde + NAD+ <=> Methylglyoxal + NADH + H+ (R02527, EC 1.1.1.79). Catalysed by glyoxylate/hydroxypyruvate reductase: FOZ74_04770.
- (R)-S-Lactoylglutathione <=> Methylglyoxal. (R)-S-Lactoylglutathione <=> Glutathione + Methylglyoxal (R02530, EC 4.4.1.5). Catalysed by lactoylglutathione lyase: FOZ74_14770, gloA (FOZ74_14970).

[Other genes on the map]
- FOZ74_03185: D-glycerate dehydrogenase [K00090; EC 1.1.1.79, 1.1.1.81, 1.1.1.215]

[Modules complete in this genome]
- Phosphate acetyltransferase-acetate kinase pathway, acetyl-CoA => acetate (M00579)
- CAM (Crassulacean acid metabolism), dark (M00168)
- Pyruvate oxidation, pyruvate => acetyl-CoA (M00307)
